MapMan bin: Protein modification > phosphorylation > CMGC protein kinase superfamily > CDK protein kinase families > protein kinase (CDKC)
Species: Lotus japonicus
Database: MapMan bin assignment (PLAZA 5.0)
Identifier: 18.4.3.1.3
Parent bin: Protein modification > phosphorylation > CMGC protein kinase superfamily > CDK protein kinase families

Genes assigned to this bin (2):
- Lj6g0002935
- LjContig00564g0016380
